L-isoleucine biosynthesis in Rhizopus azygosporus

Class: Amino-acid biosynthesis. Proteins placed by automatic annotation (unreviewed entries).

Sub-pathway: 2-oxobutanoate from L-threonine
Step 1 of 1: threonine ammonia-lyase (EC 4.3.1.19). Genes: CU097_001646 (A0A367JGE0)
  L-threonine = 2-oxobutanoate + NH4(+) [RHEA:22108]

Sub-pathway: L-isoleucine from 2-oxobutanoate
Step 1 of 4: acetolactate synthase (EC 2.2.1.6). Genes: ILV2_1 (CU097_011845, A0A367JML1), ILV2_2 (CU097_014627, A0A367K894)
  2 pyruvate + H(+) = (2S)-2-acetolactate + CO2 [RHEA:25249]
Step 3 of 4: dihydroxy-acid dehydratase (EC 4.2.1.9). Genes: CU097_014687 (A0A367K7D5), CU097_015942 (A0A367KI38)
  (2R)-2,3-dihydroxy-3-methylbutanoate = 3-methyl-2-oxobutanoate + H2O [RHEA:24809]
  (2R,3R)-2,3-dihydroxy-3-methylpentanoate = (S)-3-methyl-2-oxopentanoate + H2O [RHEA:27694]
Step 3 of 4: dihydroxy-acid dehydratase (EC 4.2.1.9). Genes: CU097_002995 (A0A367IX89), CU097_011941 (A0A367JM29)
  (2R,3R)-2,3-dihydroxy-3-methylpentanoate = (S)-3-methyl-2-oxopentanoate + H2O [RHEA:27694]
  (2R)-2,3-dihydroxy-3-methylbutanoate = 3-methyl-2-oxobutanoate + H2O [RHEA:24809]

Not placed at a step:
Other members. Genes: ILV5_1 (CU097_006377, A0A367JQS8), CU097_007373 (A0A367JRI3), ILV5_2 (CU097_012379, A0A367JS58)
